Transport, Inner Membrane in Nostoc calcicola FACHB 389
Subsystem of EMBL GEMs Nostoc calcicola FACHB 389, a genome-scale metabolic model of Nostoc calcicola FACHB 389. It holds 92 reactions and 51 genes.
The model file names no subsystems; reactions are grouped by the subsystem or pathway that their identifiers have in BiGG, VMH, KEGG or MetaCyc, so a group may be only a fragment of its pathway.

1. 1,2 diacylglycerol transport via flipping (periplasm to cytoplasm, n-C16:0)
   1,2-Diacyl-sn-glycerol (dihexadecanoyl, n-C16:0) [periplasm] => 1,2-Diacyl-sn-glycerol (dihexadecanoyl, n-C16:0) [cytosol]

2. 1,2 diacylglycerol transport via flipping (periplasm to cytoplasm, n-C16:1)
   1,2-Diacyl-sn-glycerol (dihexadec-9-enoyl, n-C16:1) [periplasm] => 1,2-Diacyl-sn-glycerol (dihexadec-9-enoyl, n-C16:1) [cytosol]

3. 1,2 diacylglycerol transport via flipping (periplasm to cytoplasm, n-C18:0)
   1,2-Diacyl-sn-glycerol (dioctadecanoyl, n-C18:0) [periplasm] => 1,2-Diacyl-sn-glycerol (dioctadecanoyl, n-C18:0) [cytosol]

4. 1,2 diacylglycerol transport via flipping (periplasm to cytoplasm, n-C18:1)
   1,2-Diacyl-sn-glycerol (dioctadec-11-enoyl, n-C18:1) [periplasm] => 1,2-Diacyl-sn-glycerol (dioctadec-11-enoyl, n-C18:1) [cytosol]

5. 2-Acyl-sn-glycero-3-phosphatidate (n-C14:0) transporter via facilitated diffusion (periplasm)
   2-tetradecanoyl-sn-glycerol 3-phosphate [periplasm] => 2-tetradecanoyl-sn-glycerol 3-phosphate [cytosol]

6. 2-Acyl-sn-glycero-3-phosphoethanolamine (n-C12:0) transporter via facilitated diffusion (periplasm)
   2-Acyl-sn-glycero-3-phosphoethanolamine (n-C12:0) [periplasm] => 2-Acyl-sn-glycero-3-phosphoethanolamine (n-C12:0) [cytosol]

7. 2-Acyl-sn-glycero-3-phosphoethanolamine (n-C14:0) transporter via facilitated diffusion (periplasm)
   2-Acyl-sn-glycero-3-phosphoethanolamine (n-C14:0) [periplasm] => 2-Acyl-sn-glycero-3-phosphoethanolamine (n-C14:0) [cytosol]

8. 2-Acyl-sn-glycero-3-phosphoethanolamine (n-C14:1) transporter via facilitated diffusion (periplasm)
   2-Acyl-sn-glycero-3-phosphoethanolamine (n-C14:1) [periplasm] => 2-Acyl-sn-glycero-3-phosphoethanolamine (n-C14:1) [cytosol]

9. 2-Acyl-sn-glycero-3-phosphoethanolamine (n-C16:0) transporter via facilitated diffusion (periplasm)
   2-Acyl-sn-glycero-3-phosphoethanolamine (n-C16:0) [periplasm] => 2-Acyl-sn-glycero-3-phosphoethanolamine (n-C16:0) [cytosol]

10. 2-Acyl-sn-glycero-3-phosphoethanolamine (n-C16:1) transporter via facilitated diffusion (periplasm)
   2-Acyl-sn-glycero-3-phosphoethanolamine (n-C16:1) [periplasm] => 2-Acyl-sn-glycero-3-phosphoethanolamine (n-C16:1) [cytosol]

11. 2-Acyl-sn-glycero-3-phosphoethanolamine (n-C18:0) transporter via facilitated diffusion (periplasm)
   2-Acyl-sn-glycero-3-phosphoethanolamine (n-C18:0) [periplasm] => 2-Acyl-sn-glycero-3-phosphoethanolamine (n-C18:0) [cytosol]

12. 2-Acyl-sn-glycero-3-phosphoethanolamine (n-C18:1) transporter via facilitated diffusion (periplasm)
   2-Acyl-sn-glycero-3-phosphoethanolamine (n-C18:1) [periplasm] => 2-Acyl-sn-glycero-3-phosphoethanolamine (n-C18:1) [cytosol]

13. 2-Acyl-sn-glycero-3-phosphoglycerol (n-C14:0) transporter via facilitated diffusion (periplasm)
   2-Acyl-sn-glycero-3-phosphoglycerol (n-C14:0) [periplasm] => 2-Acyl-sn-glycero-3-phosphoglycerol (n-C14:0) [cytosol]

14. 2-Acyl-sn-glycero-3-phosphoglycerol (n-C14:1) transporter via facilitated diffusion (periplasm)
   2-Acyl-sn-glycero-3-phosphoglycerol (n-C14:1) [periplasm] => 2-Acyl-sn-glycero-3-phosphoglycerol (n-C14:1) [cytosol]

15. 2-Acyl-sn-glycero-3-phosphoglycerol (n-C16:0) transporter via facilitated diffusion (periplasm)
   2-Acyl-sn-glycero-3-phosphoglycerol (n-C16:0) [periplasm] => 2-Acyl-sn-glycero-3-phosphoglycerol (n-C16:0) [cytosol]

16. 2-Acyl-sn-glycero-3-phosphoglycerol (n-C16:1) transporter via facilitated diffusion (periplasm)
   2-Acyl-sn-glycero-3-phosphoglycerol (n-C16:1) [periplasm] => 2-Acyl-sn-glycero-3-phosphoglycerol (n-C16:1) [cytosol]

17. 2-Acyl-sn-glycero-3-phosphoglycerol (n-C18:0) transporter via facilitated diffusion (periplasm)
   2-Acyl-sn-glycero-3-phosphoglycerol (n-C18:0) [periplasm] => 2-Acyl-sn-glycero-3-phosphoglycerol (n-C18:0) [cytosol]

18. 2-Acyl-sn-glycero-3-phosphoglycerol (n-C18:1) transporter via facilitated diffusion (periplasm)
   2-Acyl-sn-glycero-3-phosphoglycerol (n-C18:1) [periplasm] => 2-Acyl-sn-glycero-3-phosphoglycerol (n-C18:1) [cytosol]

19. 3OXOADPt LPAREN pp RPAREN
   H+ [periplasm] + 3-Oxoadipate [periplasm] <=> H+ [cytosol] + 3-Oxoadipate [cytosol]

20. 4 hydroxyphenylacetate transport in via proton symport periplasm
   H+ [periplasm] + 4-Hydroxyphenylacetate [periplasm] => H+ [cytosol] + 4-Hydroxyphenylacetate [cytosol]

21. Na+/Acetate symport (periplasm)
   Acetate [periplasm] + Sodium [periplasm] <=> Acetate [cytosol] + Sodium [cytosol]
   Genes: WP_073638631.1

22. L-alanine transport via ABC system (periplasm)
   ATP [cytosol] + H2O [cytosol] + L-Alanine [periplasm] => ADP [cytosol] + L-Alanine [cytosol] + H+ [cytosol] + Phosphate [cytosol]
   Genes: WP_073638756.1 and WP_073639695.1 and WP_073640887.1 and WP_073642861.1 and WP_073642862.1

23. L-aspartate transport via ABC system (periplasm), EC 3.6.3.21
   ATP [cytosol] + H2O [cytosol] + L-Aspartate [periplasm] => ADP [cytosol] + L-Aspartate [cytosol] + H+ [cytosol] + Phosphate [cytosol]
   Genes: WP_073642101.1 and WP_073642102.1 and WP_073642103.1 and WP_084177758.1

24. Bicarbonate transport via ABC system (periplasm)
   ATP [cytosol] + H2O [cytosol] + Bicarbonate [periplasm] => ADP [cytosol] + H+ [cytosol] + Bicarbonate [cytosol] + Phosphate [cytosol]
   Genes: WP_073641097.1 and WP_073641098.1 and WP_073641102.1 and WP_073641103.1

25. Butanesulfonate transport via ABC system (periplasm)
   ATP [cytosol] + H2O [cytosol] + Butanesulfonate [periplasm] => ADP [cytosol] + Butanesulfonate [cytosol] + H+ [cytosol] + Phosphate [cytosol]
   Genes: (WP_073640294.1 and WP_073644915.1 and WP_073644916.1) or (WP_073640616.1 and WP_073644915.1 and WP_073644916.1) or (WP_073644915.1 and WP_073644916.1 and WP_084177669.1) or (WP_073644915.1 and WP_073644916.1 and WP_084177924.1)

26. Calcium transport via ABC system (periplasm), EC 3.6.3.8
   ATP [cytosol] + H2O [cytosol] + Calcium [periplasm] => ADP [cytosol] + Calcium [cytosol] + H+ [cytosol] + Phosphate [cytosol]
   Genes: WP_073642237.1

27. Copper transport via ABC system (periplasm), EC 3.6.3.4
   ATP [cytosol] + H2O [cytosol] + Cu2+ [periplasm] => ADP [cytosol] + Cu2+ [cytosol] + H+ [cytosol] + Phosphate [cytosol]
   Genes: WP_073640507.1

28. D-alanine transport in via proton symport (periplasm)
   D-Alanine [periplasm] + H+ [periplasm] => D-Alanine [cytosol] + H+ [cytosol]

29. D-arabinose transport via proton antiport (periplasm)
   H+ [periplasm] + D Arabinose [cytosol] => H+ [cytosol] + D Arabinose [periplasm]
   Genes: WP_073643354.1

30. Ethanesulfonate transport via ABC system (periplasm)
   ATP [cytosol] + H2O [cytosol] + Ethanesulfonate [periplasm] => ADP [cytosol] + Ethanesulfonate [cytosol] + H+ [cytosol] + Phosphate [cytosol]
   Genes: (WP_073638968.1 and WP_073644915.1 and WP_073644916.1) or (WP_073640294.1 and WP_073644915.1 and WP_073644916.1) or (WP_073640616.1 and WP_073644915.1 and WP_073644916.1) or (WP_073644915.1 and WP_073644916.1 and WP_084177669.1) or (WP_073644915.1 and WP_073644916.1 and WP_084177924.1)

31. Iron (II) transport via ABC system (GTP) (periplasm)
   GTP [cytosol] + H2O [cytosol] + Fe2+ [periplasm] => Fe2+ [cytosol] + GDP [cytosol] + H+ [cytosol] + Phosphate [cytosol]
   Genes: WP_073639800.1

32. Iron (III) transport via ABC system (GTP) (periplasm)
   GTP [cytosol] + H2O [cytosol] + Fe3+ [periplasm] => Fe3+ [cytosol] + GDP [cytosol] + H+ [cytosol] + Phosphate [cytosol]
   Genes: WP_073639800.1

33. Enterochelin transport2 via ABC system periplasm
   ATP [cytosol] + Enterochelin [cytosol] + H2O [cytosol] => ADP [cytosol] + H+ [cytosol] + Phosphate [cytosol] + Enterochelin [periplasm]
   Genes: WP_073643942.1

34. Enterochelin transport (secretion)
   Enterochelin [cytosol] + H+ [periplasm] => H+ [cytosol] + Enterochelin [periplasm]
   Genes: WP_073643643.1 or WP_073644712.1

35. Formamide transport
   Formamide [cytosol] <=> Formamide [periplasm]

36. D-glucuronate transport via proton symport, reversible (periplasm)
   D-Glucuronate [periplasm] + H+ [periplasm] <=> D-Glucuronate [cytosol] + H+ [cytosol]
   Genes: WP_073640340.1

37. L-glutamine transport via ABC system (periplasm), EC 3.6.3.21
   ATP [cytosol] + H2O [cytosol] + L-Glutamine [periplasm] => ADP [cytosol] + L-Glutamine [cytosol] + H+ [cytosol] + Phosphate [cytosol]
   Genes: (WP_073642675.1 and WP_073642676.1) or (WP_073638756.1 and WP_073639695.1 and WP_073640887.1 and WP_073642861.1 and WP_073642862.1)

38. L-glutamate transport via ABC system (periplasm), EC 3.6.3.21
   ATP [cytosol] + H2O [cytosol] + L-Glutamate [periplasm] => ADP [cytosol] + L-Glutamate [cytosol] + H+ [cytosol] + Phosphate [cytosol]
   Genes: WP_073642101.1 and WP_073642102.1 and WP_073642103.1 and WP_084177758.1

39. Glycolate transport via proton symport, reversible (periplasm)
   Glycolate [periplasm] + H+ [periplasm] <=> Glycolate [cytosol] + H+ [cytosol]

40. Glycolate transport via sodium symport (periplasm)
   Glycolate [periplasm] + Sodium [periplasm] => Glycolate [cytosol] + Sodium [cytosol]
   Genes: WP_073638631.1

41. Glycerol transport via channel (periplasm)
   Glycerol [cytosol] <=> Glycerol [periplasm]
   Genes: none (spontaneous)

42. Bicarbonate transport (Na/HCO3 cotransport periplasme)
   Sodium [periplasm] + Bicarbonate [periplasm] => Bicarbonate [cytosol] + Sodium [cytosol]
   Genes: WP_073640961.1

43. H2O transport via diffusion (periplasm)
   H2O [periplasm] <=> H2O [cytosol]
   Genes: none (spontaneous)

44. Hexanoate transport via proton symport, reversible (periplasm)
   H+ [periplasm] + Hexanoate (n-C6:0) [periplasm] <=> H+ [cytosol] + Hexanoate (n-C6:0) [cytosol]

45. L-histidine transport via ABC system (periplasm), EC 3.6.3.21
   ATP [cytosol] + H2O [cytosol] + L-Histidine [periplasm] => ADP [cytosol] + H+ [cytosol] + L-Histidine [cytosol] + Phosphate [cytosol]
   Genes: (WP_073642675.1 and WP_073642676.1) or (WP_073642101.1 and WP_073642102.1 and WP_073642103.1 and WP_084177758.1) or (WP_073638756.1 and WP_073639695.1 and WP_073640887.1 and WP_073642861.1 and WP_073642862.1)

46. L-histidine reversible transport via proton symport (periplasm)
   H+ [periplasm] + L-Histidine [periplasm] <=> H+ [cytosol] + L-Histidine [cytosol]

47. L-isoleucine transport via ABC system (periplasm)
   ATP [cytosol] + H2O [cytosol] + L-Isoleucine [periplasm] => ADP [cytosol] + H+ [cytosol] + L-Isoleucine [cytosol] + Phosphate [cytosol]
   Genes: WP_073642101.1 and WP_073642102.1 and WP_073642103.1 and WP_084177758.1

48. Indole transport via proton symport, irreversible (periplasm)
   H+ [cytosol] + Indole [cytosol] => H+ [periplasm] + Indole [periplasm]
   Genes: WP_073641648.1 or WP_073643550.1 or (WP_073641647.1 and WP_073643550.1) or (WP_073641647.1 and WP_073642525.1 and WP_073643550.1)

49. Isethionate transport via ABC system (periplasm)
   ATP [cytosol] + H2O [cytosol] + Isethionic acid [periplasm] => ADP [cytosol] + H+ [cytosol] + Isethionic acid [cytosol] + Phosphate [cytosol]
   Genes: (WP_073638968.1 and WP_073644915.1 and WP_073644916.1) or (WP_073640294.1 and WP_073644915.1 and WP_073644916.1) or (WP_073640616.1 and WP_073644915.1 and WP_073644916.1) or (WP_073644915.1 and WP_073644916.1 and WP_084177669.1) or (WP_073644915.1 and WP_073644916.1 and WP_084177924.1)

50. KDO(2)-lipid IV A transport via ABC system (periplasm)
   ATP [cytosol] + H2O [cytosol] + KDO(2)-lipid IV(A) [cytosol] => ADP [cytosol] + H+ [cytosol] + Phosphate [cytosol] + KDO(2)-lipid IV(A) [periplasm]
   Genes: WP_073639477.1 or WP_073644635.1

51. L-leucine transport via ABC system (periplasm)
   ATP [cytosol] + H2O [cytosol] + L-Leucine [periplasm] => ADP [cytosol] + H+ [cytosol] + L-Leucine [cytosol] + Phosphate [cytosol]
   Genes: (WP_073642101.1 and WP_073642102.1 and WP_073642103.1 and WP_084177758.1) or (WP_073638756.1 and WP_073639695.1 and WP_073640887.1 and WP_073642861.1 and WP_073642862.1)

52. Melibiose transport in via symport (periplasm)
   H+ [periplasm] + Melibiose [periplasm] => H+ [cytosol] + Melibiose [cytosol]
   Genes: WP_073644666.1

53. Manganese (Mn+2) transport in via proton symport (periplasm)
   H+ [periplasm] + Mn2+ [periplasm] => H+ [cytosol] + Mn2+ [cytosol]
   Genes: WP_073645427.1 and WP_073645428.1 and WP_073645429.1

54. Methanesulfonate transport via ABC system (periplasm)
   ATP [cytosol] + H2O [cytosol] + Methanesulfonate [periplasm] => ADP [cytosol] + H+ [cytosol] + Methanesulfonate [cytosol] + Phosphate [cytosol]
   Genes: (WP_073638968.1 and WP_073644915.1 and WP_073644916.1) or (WP_073640294.1 and WP_073644915.1 and WP_073644916.1) or (WP_073640616.1 and WP_073644915.1 and WP_073644916.1) or (WP_073644915.1 and WP_073644916.1 and WP_084177669.1) or (WP_073644915.1 and WP_073644916.1 and WP_084177924.1)

55. Nitrogen exchange, diffusion (periplasm)
   Nitrogen [periplasm] <=> Nitrogen [cytosol]

56. Ammonium transport out via K+ antiport (periplasm)
   Potassium [cytosol] + Ammonium [periplasm] => Ammonium [cytosol] + Potassium [periplasm]
   Genes: WP_073642571.1

57. Phosphatidate transport via ABC system (n-C12:0, periplasm)
   ATP [cytosol] + H2O [cytosol] + 1,2-didodecanoyl-sn-glycerol 3-phosphate [cytosol] => ADP [cytosol] + H+ [cytosol] + Phosphate [cytosol] + 1,2-didodecanoyl-sn-glycerol 3-phosphate [periplasm]
   Genes: WP_073639477.1 or WP_073644635.1

58. Phosphatidate transport via ABC system (n-C14:0, periplasm)
   ATP [cytosol] + H2O [cytosol] + 1,2-ditetradecanoyl-sn-glycerol 3-phosphate [cytosol] => ADP [cytosol] + H+ [cytosol] + Phosphate [cytosol] + 1,2-ditetradecanoyl-sn-glycerol 3-phosphate [periplasm]
   Genes: WP_073639477.1 or WP_073644635.1

59. Phenylacetic acid transport via sodium symport MSF
   Sodium [periplasm] + Phenylacetic acid [periplasm] <=> Sodium [cytosol] + Phenylacetic acid [cytosol]
   Genes: WP_073638631.1

60. Phosphatidylethanolamine transport via ABC system (n-C12:0, periplasm)
   ATP [cytosol] + H2O [cytosol] + Phosphatidylethanolamine (didodecanoyl, n-C12:0) [cytosol] => ADP [cytosol] + H+ [cytosol] + Phosphate [cytosol] + Phosphatidylethanolamine (didodecanoyl, n-C12:0) [periplasm]
   Genes: WP_073639477.1 or WP_073644005.1 or WP_073644635.1

61. Phosphatidylethanolamine transport via ABC system (n-C14:0, periplasm)
   ATP [cytosol] + H2O [cytosol] + Phosphatidylethanolamine (ditetradecanoyl, n-C14:0) [cytosol] => ADP [cytosol] + H+ [cytosol] + Phosphate [cytosol] + Phosphatidylethanolamine (ditetradecanoyl, n-C14:0) [periplasm]
   Genes: WP_073639477.1 or WP_073644635.1

62. Phosphatidylethanolamine transport via ABC system (n-C14:1, periplasm)
   ATP [cytosol] + H2O [cytosol] + Phosphatidylethanolamine (ditetradec-7-enoyl, n-C14:1) [cytosol] => ADP [cytosol] + H+ [cytosol] + Phosphate [cytosol] + Phosphatidylethanolamine (ditetradec-7-enoyl, n-C14:1) [periplasm]
   Genes: WP_073639477.1 or WP_073644635.1

63. Phosphatidylethanolamine transport via ABC system (n-C16:0, periplasm)
   ATP [cytosol] + H2O [cytosol] + Phosphatidylethanolamine (dihexadecanoyl, n-C16:0) [cytosol] => ADP [cytosol] + H+ [cytosol] + Phosphate [cytosol] + Phosphatidylethanolamine (dihexadecanoyl, n-C16:0) [periplasm]
   Genes: WP_073639477.1 or WP_073644005.1 or WP_073644635.1

64. Phosphatidylethanolamine transport via ABC system (n-C16:1, periplasm)
   ATP [cytosol] + H2O [cytosol] + Phosphatidylethanolamine (dihexadec-9enoyl, n-C16:1) [cytosol] => ADP [cytosol] + H+ [cytosol] + Phosphate [cytosol] + Phosphatidylethanolamine (dihexadec-9enoyl, n-C16:1) [periplasm]
   Genes: WP_073639477.1 or WP_073644005.1 or WP_073644635.1

65. Phosphatidylethanolamine transport via ABC system (n-C18:0, periplasm)
   ATP [cytosol] + H2O [cytosol] + Phosphatidylethanolamine (dioctadecanoyl, n-C18:0) [cytosol] => ADP [cytosol] + H+ [cytosol] + Phosphate [cytosol] + Phosphatidylethanolamine (dioctadecanoyl, n-C18:0) [periplasm]
   Genes: WP_073639477.1 or WP_073644005.1 or WP_073644635.1

66. Phosphatidylethanolamine transport via ABC system (n-C18:1, periplasm)
   ATP [cytosol] + H2O [cytosol] + Phosphatidylethanolamine (dioctadec-11-enoyl, n-C18:1) [cytosol] => ADP [cytosol] + H+ [cytosol] + Phosphate [cytosol] + Phosphatidylethanolamine (dioctadec-11-enoyl, n-C18:1) [periplasm]
   Genes: WP_073639477.1 or WP_073644005.1 or WP_073644635.1

67. Phosphatidylglycerol transport via ABC system (n-C14:0, periplasm)
   ATP [cytosol] + H2O [cytosol] + Phosphatidylglycerol (ditetradecanoyl, n-C14:0) [cytosol] => ADP [cytosol] + H+ [cytosol] + Phosphate [cytosol] + Phosphatidylglycerol (ditetradecanoyl, n-C14:0) [periplasm]
   Genes: WP_073639477.1 or WP_073644635.1

68. Phosphatidylglycerol transport via ABC system (n-C14:1, periplasm)
   ATP [cytosol] + H2O [cytosol] + Phosphatidylglycerol (ditetradec-7-enoyl, n-C14:1) [cytosol] => ADP [cytosol] + H+ [cytosol] + Phosphate [cytosol] + Phosphatidylglycerol (ditetradec-7-enoyl, n-C14:1) [periplasm]
   Genes: WP_073639477.1 or WP_073644635.1

69. Phosphatidylglycerol transport via ABC system (n-C16:0, periplasm)
   ATP [cytosol] + H2O [cytosol] + Phosphatidylglycerol (dihexadecanoyl, n-C16:0) [cytosol] => ADP [cytosol] + H+ [cytosol] + Phosphate [cytosol] + Phosphatidylglycerol (dihexadecanoyl, n-C16:0) [periplasm]
   Genes: WP_073639477.1 or WP_073644635.1

70. Phosphatidylglycerol transport via ABC system (n-C16:1, periplasm)
   ATP [cytosol] + H2O [cytosol] + Phosphatidylglycerol (dihexadec-9-enoyl, n-C16:1) [cytosol] => ADP [cytosol] + H+ [cytosol] + Phosphate [cytosol] + Phosphatidylglycerol (dihexadec-9-enoyl, n-C16:1) [periplasm]
   Genes: WP_073639477.1 or WP_073644635.1

71. Phosphatidylglycerol transport via ABC system (n-C18:0, periplasm)
   ATP [cytosol] + H2O [cytosol] + Phosphatidylglycerol (dioctadecanoyl, n-C18:0) [cytosol] => ADP [cytosol] + H+ [cytosol] + Phosphate [cytosol] + Phosphatidylglycerol (dioctadecanoyl, n-C18:0) [periplasm]
   Genes: WP_073639477.1 or WP_073644635.1

72. Phosphatidylglycerol transport via ABC system (n-C18:1, periplasm)
   ATP [cytosol] + H2O [cytosol] + Phosphatidylglycerol (dioctadec-11-enoyl, n-C18:1) [cytosol] => ADP [cytosol] + H+ [cytosol] + Phosphate [cytosol] + Phosphatidylglycerol (dioctadec-11-enoyl, n-C18:1) [periplasm]
   Genes: WP_073639477.1 or WP_073644635.1

73. Phosphatidylglycerophosphate transport via ABC system (n-C16:0, periplasm)
   ATP [cytosol] + H2O [cytosol] + Phosphatidylglycerophosphate (dihexadecanoyl, n-C16:0) [cytosol] => ADP [cytosol] + H+ [cytosol] + Phosphate [cytosol] + Phosphatidylglycerophosphate (dihexadecanoyl, n-C16:0) [periplasm]
   Genes: WP_073639477.1 or WP_073644005.1 or WP_073644635.1

74. Phosphatidylglycerophosphate transport via ABC system (n-C16:1, periplasm)
   ATP [cytosol] + H2O [cytosol] + Phosphatidylglycerophosphate (dihexadec-9-enoyl, n-C16:1) [cytosol] => ADP [cytosol] + H+ [cytosol] + Phosphate [cytosol] + Phosphatidylglycerophosphate (dihexadec-9-enoyl, n-C16:1) [periplasm]
   Genes: WP_073639477.1 or WP_073644005.1 or WP_073644635.1

75. Phosphatidylglycerophosphate transport via ABC system (n-C18:0, periplasm)
   ATP [cytosol] + H2O [cytosol] + Phosphatidylglycerophosphate (dioctadecanoyl, n-C18:0) [cytosol] => ADP [cytosol] + H+ [cytosol] + Phosphate [cytosol] + Phosphatidylglycerophosphate (dioctadecanoyl, n-C18:0) [periplasm]
   Genes: WP_073639477.1 or WP_073644005.1 or WP_073644635.1

76. Phosphatidylglycerophosphate transport via ABC system (n-C18:1, periplasm)
   ATP [cytosol] + H2O [cytosol] + Phosphatidylglycerophosphate (dioctadec-11-enoyl, n-C18:1) [cytosol] => ADP [cytosol] + H+ [cytosol] + Phosphate [cytosol] + Phosphatidylglycerophosphate (dioctadec-11-enoyl, n-C18:1) [periplasm]
   Genes: WP_073639477.1 or WP_073644005.1 or WP_073644635.1

77. L-proline transport via ABC system (periplasm)
   ATP [cytosol] + H2O [cytosol] + L-Proline [periplasm] => ADP [cytosol] + H+ [cytosol] + Phosphate [cytosol] + L-Proline [cytosol]
   Genes: (WP_073642101.1 and WP_073642102.1 and WP_073642103.1 and WP_084177758.1) or (WP_073638756.1 and WP_073639695.1 and WP_073640887.1 and WP_073642861.1 and WP_073642862.1)

78. Putrescine transport in via proton symport
   H+ [periplasm] + Putrescine [periplasm] => H+ [cytosol] + Putrescine [cytosol]
   Genes: WP_073643906.1

79. Pyridoxamine import
   Pyridoxamine [periplasm] => Pyridoxamine [cytosol]

80. Salmochelin S4 transport via ABC system periplasm
   ATP [cytosol] + H2O [cytosol] + Salmochelin-S4 [cytosol] => ADP [cytosol] + H+ [cytosol] + Phosphate [cytosol] + Salmochelin-S4 [periplasm]
   Genes: WP_073643942.1

81. L-serine reversible transport via proton symport (periplasm)
   H+ [periplasm] + L-Serine [periplasm] <=> H+ [cytosol] + L-Serine [cytosol]

82. Sulfoacetate transport via ABC system (periplasm)
   ATP [cytosol] + H2O [cytosol] + Sulfoacetate [periplasm] => ADP [cytosol] + H+ [cytosol] + Phosphate [cytosol] + Sulfoacetate [cytosol]
   Genes: (WP_073640294.1 and WP_073644915.1 and WP_073644916.1) or (WP_073640616.1 and WP_073644915.1 and WP_073644916.1) or (WP_073644915.1 and WP_073644916.1 and WP_084177669.1) or (WP_073644915.1 and WP_073644916.1 and WP_084177924.1)

83. Taurine transport via ABC system (periplasm), EC 3.6.3.36
   ATP [cytosol] + H2O [cytosol] + Taurine [periplasm] => ADP [cytosol] + H+ [cytosol] + Phosphate [cytosol] + Taurine [cytosol]
   Genes: WP_073638968.1 and WP_073644915.1 and WP_073644916.1

84. Urea transport via facilitate diffusion (periplasm)
   Urea [periplasm] <=> Urea [cytosol]

85. L-valine transport via ABC system (periplasm)
   ATP [cytosol] + H2O [cytosol] + L-Valine [periplasm] => ADP [cytosol] + H+ [cytosol] + Phosphate [cytosol] + L-Valine [cytosol]
   Genes: WP_073642101.1 and WP_073642102.1 and WP_073642103.1 and WP_084177758.1

86. L-valine reversible transport via proton symport (periplasm)
   H+ [periplasm] + L-Valine [periplasm] <=> H+ [cytosol] + L-Valine [cytosol]

87. L-arginine transport via ABC system (periplasm), EC 3.6.3.21
   ATP [cytosol] + H2O [cytosol] + L-Arginine [periplasm] => ADP [cytosol] + L-Arginine [cytosol] + H+ [cytosol] + Phosphate [cytosol]
   Genes: (WP_073642675.1 and WP_073642676.1) or (WP_073642101.1 and WP_073642102.1 and WP_073642103.1 and WP_084177758.1)

88. L-arginine transport out via proton antiport (cytoplasm to periplasm)
   L-Arginine [cytosol] + H+ [periplasm] => H+ [cytosol] + L-Arginine [periplasm]
   Genes: WP_073639783.1

89. Glutathione export via ABC system (cytoplasm to periplasm)
   ATP [cytosol] + Reduced glutathione [cytosol] + H2O [cytosol] => ADP [cytosol] + H+ [cytosol] + Phosphate [cytosol] + Reduced glutathione [periplasm]

90. Reduced glutathione via ABC system (periplasm)
   ATP [cytosol] + H2O [cytosol] + Reduced glutathione [periplasm] => ADP [cytosol] + Reduced glutathione [cytosol] + H+ [cytosol] + Phosphate [cytosol]
   Genes: (WP_073638816.1 and WP_073640258.1 and WP_073640405.1 and WP_073642398.1) or (WP_073640258.1 and WP_073640405.1 and WP_073642398.1 and WP_073643832.1)

91. L-lysine transport via ABC system (periplasm), EC 3.6.3.21
   ATP [cytosol] + H2O [cytosol] + L-Lysine [periplasm] => ADP [cytosol] + H+ [cytosol] + L-Lysine [cytosol] + Phosphate [cytosol]
   Genes: WP_073642675.1 and WP_073642676.1

92. L-lysine transport out via proton antiport (cytoplasm to periplasm)
   L-Lysine [cytosol] + H+ [periplasm] => H+ [cytosol] + L-Lysine [periplasm]
   Genes: WP_073639783.1

Genes: WP_073638631.1, WP_073638756.1, WP_073639695.1, WP_073640887.1, WP_073642861.1, WP_073642862.1, WP_073642675.1, WP_073642676.1, WP_073642101.1, WP_073642102.1, WP_073642103.1, WP_084177758.1, WP_073639783.1, WP_073641097.1, WP_073641098.1, WP_073641102.1, WP_073641103.1, WP_073640294.1, WP_073644915.1, WP_073644916.1, WP_073640616.1, WP_084177669.1, WP_084177924.1, WP_073642237.1, WP_073640507.1, WP_073643354.1, WP_073638968.1, WP_073639800.1, WP_073643942.1, WP_073643643.1, WP_073644712.1, WP_073640340.1, WP_073638816.1, WP_073640258.1, WP_073640405.1, WP_073642398.1, WP_073643832.1, WP_073640961.1, WP_073641648.1, WP_073643550.1, WP_073641647.1, WP_073642525.1, WP_073639477.1, WP_073644635.1, WP_073644666.1, WP_073645427.1, WP_073645428.1, WP_073645429.1, WP_073642571.1, WP_073644005.1, WP_073643906.1